Pyruvate metabolism - Psychromonas sp. CNPT3
KEGG pathway psy00620
Organism: Psychromonas sp. CNPT3 (Prokaryotes > Bacteria > other Gammaproteobacteria > Psychromonas)
Genes are placed on KEGG's reference pathway by orthology. The organism may not use every step.
Class: Metabolism > Carbohydrate metabolism

## Pyruvate oxidation, pyruvate => acetyl-CoA (module M00307, complete in this genome)
1) Pyruvate + Thiamin diphosphate => 2-(alpha-Hydroxyethyl)thiamine diphosphate. Pyruvate + Thiamin diphosphate <=> 2-(alpha-Hydroxyethyl)thiamine diphosphate + CO2 (R00014, EC 1.2.4.1). Catalysed by pyruvate dehydrogenase E1 component: PCNPT3_03205.
2) 2-(alpha-Hydroxyethyl)thiamine diphosphate + Enzyme N6-(lipoyl)lysine <=> [Dihydrolipoyllysine-residue acetyltransferase] S-acetyldihydrolipoyllysine + Thiamin diphosphate (R03270, EC 1.2.4.1). Catalysed by pyruvate dehydrogenase E1 component: PCNPT3_03205.
3) [Dihydrolipoyllysine-residue acetyltransferase] S-acetyldihydrolipoyllysine <=> Acetyl-CoA + Enzyme N6-(dihydrolipoyl)lysine. Acetyl-CoA + Enzyme N6-(dihydrolipoyl)lysine <=> CoA + [Dihydrolipoyllysine-residue acetyltransferase] S-acetyldihydrolipoyllysine (R02569, EC 2.3.1.12). Catalysed by pyruvate dehydrogenase E2 component (dihydrolipoyllysine-residue acetyltransferase): PCNPT3_03210.
- Alternative to steps 1-3: Pyruvate => Acetyl-CoA. Pyruvate + CoA + NAD+ <=> Acetyl-CoA + CO2 + NADH + H+ (R00209, EC 1.2.1.104). Catalysed by pyruvate dehydrogenase E1 component: PCNPT3_03205; dihydrolipoyl dehydrogenase: PCNPT3_01445, PCNPT3_03215; pyruvate dehydrogenase E2 component (dihydrolipoyllysine-residue acetyltransferase): PCNPT3_03210.
4) Enzyme N6-(dihydrolipoyl)lysine <=> Enzyme N6-(lipoyl)lysine. Enzyme N6-(dihydrolipoyl)lysine + NAD+ <=> Enzyme N6-(lipoyl)lysine + NADH + H+ (R07618, EC 1.8.1.4). Catalysed by dihydrolipoyl dehydrogenase: PCNPT3_01445, PCNPT3_03215.

## Phosphate acetyltransferase-acetate kinase pathway, acetyl-CoA => acetate (module M00579, complete in this genome)
1) Acetyl-CoA <=> Acetyl phosphate. Acetyl-CoA + Orthophosphate <=> CoA + Acetyl phosphate (R00230, EC 2.3.1.8). Catalysed by phosphate acetyltransferase: PCNPT3_01960.
2) Acetyl phosphate <=> Acetate. ATP + Acetate <=> ADP + Acetyl phosphate (R00315, EC 2.7.2.1). Catalysed by acetate kinase: PCNPT3_01965, PCNPT3_04990.

## CAM (Crassulacean acid metabolism), dark (module M00168, complete in this genome)
1) Phosphoenolpyruvate + CO2 => Oxaloacetate. Orthophosphate + Oxaloacetate <=> H2O + Phosphoenolpyruvate + CO2 (R00345, EC 4.1.1.31). Catalysed by phosphoenolpyruvate carboxylase: PCNPT3_01670.
2) Oxaloacetate <=> (S)-Malate. (S)-Malate + NAD+ <=> Oxaloacetate + NADH + H+ (R00342, EC 1.1.1.37). Catalysed by malate dehydrogenase: PCNPT3_02470.

## Further reactions
- (S)-Malate <=> Pyruvate + CO2. (S)-Malate + NADP+ <=> Pyruvate + CO2 + NADPH + H+ (R00216, EC 1.1.1.40). Catalysed by malate dehydrogenase (oxaloacetate-decarboxylating)(NADP+): PCNPT3_10945.
- Pyruvate <=> Phosphoenolpyruvate. ATP + Pyruvate + H2O <=> AMP + Phosphoenolpyruvate + Orthophosphate (R00199, EC 2.7.9.2). Catalysed by pyruvate, water dikinase: PCNPT3_07755.
- Phosphoenolpyruvate => Pyruvate. ATP + Pyruvate <=> ADP + Phosphoenolpyruvate (R00200, EC 2.7.1.40). Catalysed by pyruvate kinase: PCNPT3_00520, PCNPT3_05300, PCNPT3_09725.
- Acetyl phosphate => Acetate. Acetyl phosphate + H2O <=> Acetate + Orthophosphate (R00317, EC 3.6.1.7). Catalysed by acylphosphatase: PCNPT3_06540.
- Acetyl-CoA + Formate <=> Pyruvate. Acetyl-CoA + Formate <=> CoA + Pyruvate (R00212, EC 2.3.1.54). Catalysed by formate C-acetyltransferase: PCNPT3_01985.
- Acetyl-CoA => alpha-Isopropylmalate. alpha-Isopropylmalate + CoA <=> Acetyl-CoA + 3-Methyl-2-oxobutanoic acid + H2O (R01213, EC 2.3.3.13). Catalysed by 2-isopropylmalate synthase: PCNPT3_07685.
- (R)-Lactate <=> Pyruvate. (R)-Lactate + NAD+ <=> Pyruvate + NADH + H+ (R00704, EC 1.1.1.28). Catalysed by D-lactate dehydrogenase: PCNPT3_04870.
- Oxaloacetate <=> Phosphoenolpyruvate. ATP + Oxaloacetate <=> ADP + Phosphoenolpyruvate + CO2 (R00341, EC 4.1.1.49). Catalysed by phosphoenolpyruvate carboxykinase (ATP): PCNPT3_00780.
- Phosphoenolpyruvate => Pyruvate. Nucleoside triphosphate + Pyruvate <=> NDP + Phosphoenolpyruvate (R02320, EC 2.7.1.40). Catalysed by pyruvate kinase: PCNPT3_00520, PCNPT3_05300, PCNPT3_09725.
- (S)-Malate <=> Fumarate. (S)-Malate <=> Fumarate + H2O (R01082, EC 4.2.1.2). Catalysed by fumarate hydratase, class I: PCNPT3_05955.
- Fumarate => Succinate. Quinone + Succinate <=> Hydroquinone + Fumarate (R02164, EC 1.3.5.1). Catalysed by succinate dehydrogenase flavoprotein subunit: PCNPT3_02030; succinate dehydrogenase iron-sulfur subunit: PCNPT3_02025; succinate dehydrogenase subunit C: PCNPT3_02020; succinate dehydrogenase subunit D: PCNPT3_02015.
- Acetaldehyde <=> Acetyl-CoA. Acetaldehyde + CoA + NAD+ <=> Acetyl-CoA + NADH + H+ (R00228, EC 1.2.1.10). Catalysed by acetaldehyde dehydrogenase / alcohol dehydrogenase: PCNPT3_01945.
- Ethanol <=> Acetaldehyde. Ethanol + NAD+ <=> Acetaldehyde + NADH + H+ (R00754, EC 1.1.1.1). Catalysed by S-(hydroxymethyl)glutathione dehydrogenase / alcohol dehydrogenase: PCNPT3_03310; acetaldehyde dehydrogenase / alcohol dehydrogenase: PCNPT3_01945; alcohol dehydrogenase: PCNPT3_04145.
- (R)-S-Lactoylglutathione => (R)-Lactate. (R)-S-Lactoylglutathione + H2O <=> Glutathione + (R)-Lactate (R01736, EC 3.1.2.6). Catalysed by hydroxyacylglutathione hydrolase: PCNPT3_11105, PCNPT3_12410.
- (R)-S-Lactoylglutathione <=> Methylglyoxal. (R)-S-Lactoylglutathione <=> Glutathione + Methylglyoxal (R02530, EC 4.4.1.5). Catalysed by lactoylglutathione lyase: PCNPT3_04590, PCNPT3_10855, PCNPT3_12645.

## Compounds on the reference map, across all species
Pyruvate; Acetyl-CoA; Acetate; Oxaloacetate; Succinate; Formate; Thiamin diphosphate; Phosphoenolpyruvate; Malonyl-CoA; Acetaldehyde; Fumarate; (S)-Malate; (S)-Lactate; Acetyl phosphate; (R)-Lactate; Acetoacetyl-CoA; (S)-Lactaldehyde; Ethanol; Methylglyoxal; (R)-Lactaldehyde; (R)-2-Hydroxybutane-1,2,4-tricarboxylate; (R)-2-Ethylmalate; alpha-Isopropylmalate; Acetylenedicarboxylate; (R)-S-Lactoylglutathione; 2-Hydroxyethylenedicarboxylate; 2-(alpha-Hydroxyethyl)thiamine diphosphate; Acetyl adenylate; 2-Propylmalate; Enzyme N6-(lipoyl)lysine; Enzyme N6-(dihydrolipoyl)lysine; [Dihydrolipoyllysine-residue acetyltransferase] S-acetyldihydrolipoyllysine

## Modules complete in this genome
- Phosphate acetyltransferase-acetate kinase pathway, acetyl-CoA => acetate (M00579)
- CAM (Crassulacean acid metabolism), dark (M00168)
- Pyruvate oxidation, pyruvate => acetyl-CoA (M00307)

## Related pathways
- Glycolysis / Gluconeogenesis; Citrate cycle (TCA cycle); Fatty acid biosynthesis; Alanine, aspartate and glutamate metabolism; Glycine, serine and threonine metabolism; Valine, leucine and isoleucine biosynthesis; Lysine biosynthesis; Glyoxylate and dicarboxylate metabolism; Propanoate metabolism; Butanoate metabolism; Nicotinate and nicotinamide metabolism
